Target: A6JB24
Organism: Rattus norvegicus (translated from human by orthology)
Identifier: A6JB24

Regulation collected from pathway and interaction resources:
A0A0G2JSI8 regulates transcription of A6JB24 [HTRIdb; PMID 20610535]
E2f4 regulates transcription of A6JB24 [HTRIdb; PMID 17531812]